Pathway: D-Amino acid metabolism - Sulfitobacter rhodophyticola
KEGG pathway srhd00470
Organism: Sulfitobacter rhodophyticola (Prokaryotes > Bacteria > Alphaproteobacteria > Sulfitobacter)
Derived from the reference map by orthology, which does not show that the pathway is active here.
Only part of this genome's gene assignments is listed here.
Class: Metabolism > Metabolism of other amino acids

Reactions
* D-Glutamine => D-Glutamate. D-Glutamine + H2O <=> D-Glutamate + Ammonia (R01579, EC 3.5.1.2). Catalysed by phosphoribosylformylglycinamidine synthase subunit PurQ / glutaminase: purQ (AB4X18_05750).
* L-Glutamate <=> D-Glutamate (R00260, EC 5.1.1.3). Catalysed by glutamate racemase: murI (AB4X18_06590).
